Regulation of Expression and Function of Type I Classical Cadherins

Organism: Canis familiaris
Source: Reactome R-CFA-9764274; GO: regulation of cell-cell adhesion mediated by cadherin (GO:2000047)

Inferred computationally, by protein orthology, from the curated human pathway; names of forms and residue numbers follow that pathway's proteins.

Part of: Regulation of Homotypic Cell-Cell Adhesion
Contains the pathways:
- Regulation of CDH1 Expression and Function

Evidence (PubMed): 22555008, 28268172, 38045551, 25276428, 28507022

Participating genes (sub-pathways included) (116): A0A8I3NGV0, A0A8I3NUE4, A0A8I3NWA6, A0A8I3NZV6, A0A8I3P6M7, A0A8I3PFZ3, A0A8I3PJW0, A0A8I3PYH6, A0A8I3Q3X7, ADRM1, ARHGAP32, BANP, CANX, CBLL1, CDH1, CSNK2A1, CSNK2A2, CSNK2B, CTBP1, CTBP2, CTNNA1, CTNNB1, CTNND1, CTSB, CTSL3, CTSS, DAD1, DDOST, DNTTIP1, EED, EPS15, EZH2, FURIN, FYN, GANAB, H2AC16, H2AC4, H2AC6, H2AJ, H2AX, H2AZ2, H2BC10, H2BC15, H2BC2, H2BC21, H2BC26, H2BC27, H2BC3, H3C4, HDAC1, HDAC2, JUP, KDM1A, LOC100684247, LOC100686569, LOC119867697, LOC119868947, LOC119877881, LOC119877882, LOC612779, MDM2, MOGS, MTBP, OSTC, PCSK6, PCSK7, PIP5K1C, POMT1, POMT2, PRKCSH, PSMA1, PSMA2, PSMA3, PSMA4, PSMA5, PSMA7, PSMB1, PSMB2, PSMB3, PSMB5, PSMB6, PSMB7, PSMC1, PSMC2, PSMC3, PSMC4, PSMC5, PSMC6, PSMD1, PSMD11, PSMD12, PSMD13, PSMD2, PSMD3, PSMD6, PSMD7, PSMD8, QTRT1, RACK1, RPN1, RPN2, RPS27A, SEC11A, SEC11C, SMARCA4, SPCS1, SPCS2, SRC, STT3A, SUZ12, TLE1, TMEM258, UBA52, VCL, ZEB1, ZMYM2